Pyruvate metabolism in Halodesulfovibrio marinisediminis DSM 17456
Subsystem of EMBL GEMs Halodesulfovibrio marinisediminis DSM 17456, a genome-scale metabolic model of Halodesulfovibrio marinisediminis DSM 17456. It holds 7 reactions and 11 genes.
The model file names no subsystems; reactions are grouped by the subsystem or pathway that their identifiers have in BiGG, VMH, KEGG or MetaCyc, so a group may be only a fragment of its pathway.

1. Acetate kinase, EC 2.7.2.15
   Acetate + ATP <-> Acetyl phosphate + ADP  (cytosol)
   Genes: WP_074216498.1 or WP_074217646.1

2. Phosphotransacetylase, EC 2.3.1.8
   Acetyl-CoA + Phosphate <-> Acetyl phosphate + Coenzyme A  (cytosol)
   Genes: WP_074216172.1 or WP_074216499.1 or WP_074216783.1

3. Acetyl-CoA synthetase, EC 6.2.1.1
   Acetate + ATP + Coenzyme A -> Acetyl-CoA + AMP + Diphosphate  (cytosol)
   Genes: WP_074216122.1

4. Acetaldehyde dehydrogenase (acetylating), EC 1.2.1.10
   Acetaldehyde + Coenzyme A + Nicotinamide adenine dinucleotide <-> Acetyl-CoA + H+ + Nicotinamide adenine dinucleotide - reduced  (cytosol)
   Genes: WP_074216676.1

5. Pyruvate formate lyase, EC 2.3.1.54
   Coenzyme A + Pyruvate -> Acetyl-CoA + Formate  (cytosol)
   Genes: WP_074216677.1 and WP_074216678.1

6. Alcohol dehydrogenase  reverse rxn  acetaldehyde   ethanol, EC 1.1.1.71
   Acetaldehyde + H+ + Nicotinamide adenine dinucleotide - reduced -> Ethanol + Nicotinamide adenine dinucleotide  (cytosol)
   Genes: WP_074217412.1

7. Alcohol dehydrogenase (ethanol), EC 1.1.1.71
   Ethanol + Nicotinamide adenine dinucleotide <-> Acetaldehyde + H+ + Nicotinamide adenine dinucleotide - reduced  (cytosol)
   Genes: WP_074215226.1 or WP_074217412.1